16bestgem Saccharina latissima FEMALE: Reactions with no subsystem (part 7 of 13)
Organism: Saccharina latissima
1049 reactions and 3332 genes.

474. RXN-20527
   a 1-acyl-2-arachidonoyl-phosphatidylinositol 4-phosphate + ATP → a 1-acyl-2-arachidonoyl-sn-glycero-3-phospho-D-myo-inositol 4,5-bisphosphate + ADP + H+  (cytosol)
   Genes: (S_latissima_F_contig1521_3657_1) or (S_latissima_F_contig2456_7694_1) or (S_latissima_F_contig10_19_1) or (S_latissima_F_contig1528_3691_1) or (S_latissima_F_contig436_11717_1) or (S_latissima_F_contig484_12342_1) or (S_latissima_F_contig804_15911_1) or (S_latissima_F_contig306_9414_1) or (S_latissima_F_contig1922_5599_1) or (S_latissima_F_contig131_2367_1) or (S_latissima_F_contig2248_6921_1) or (S_latissima_F_contig1163_1303_1) or (S_latissima_F_contig436_11717_1 and S_latissima_F_contig2456_7694_1 and S_latissima_F_contig2652_8293_1 and S_latissima_F_contig1528_3691_1) or (S_latissima_F_contig1141_1173_1) or (S_latissima_F_contig2652_8293_1) or (S_latissima_F_contig155_3827_1 and S_latissima_F_contig155_3826_1 and S_latissima_F_contig155_3828_1 and S_latissima_F_contig155_3829_1) or (S_latissima_F_contig10_18_1)

475. RXN-10953
   1D-myo-inositol 5-monophosphate + H2O → myo-inositol + phosphate  (cytosol)
   Genes: (S_latissima_F_contig17_4583_1 and S_latissima_F_contig215_6567_1) or (S_latissima_F_contig38_10787_1) or (S_latissima_F_contig236_7373_1) or (S_latissima_F_contig1013_143_1) or (S_latissima_F_contig1681_4493_1)

476. RXN-10949
   1D-myo-inositol 6-monophosphate + H2O → myo-inositol + phosphate  (cytosol)
   Genes: (S_latissima_F_contig17_4583_1 and S_latissima_F_contig215_6567_1) or (S_latissima_F_contig38_10787_1) or (S_latissima_F_contig236_7373_1) or (S_latissima_F_contig1013_143_1) or (S_latissima_F_contig1681_4493_1)

477. inositol-1,3,4-trisphosphate 4-phosphatase
   D-myo-inositol (1,3,4)-trisphosphate + H2O → D-myo-inositol (1,3)-bisphosphate + phosphate  (cytosol)
   Genes: (S_latissima_F_contig3024_9320_1) or (S_latissima_F_contig3024_9319_1 and S_latissima_F_contig2830_8848_1)

478. RXN-10965
   1D-myo-inositol 1,5-bis(diphosphate) 2,3,4,6-tetrakisphosphate + H2O ⇌ H+ + 1D-myoinositol 5-diphosphate 1,2,3,4,6-pentakisphosphate + phosphate  (cytosol)
   Genes: (S_latissima_F_contig89_16726_1) or (S_latissima_F_contig202_6078_1) or (S_latissima_F_contig403_11184_1) or (S_latissima_F_contig403_11184_1 and S_latissima_F_contig403_11186_1) or (S_latissima_F_contig403_11186_1)

479. 5-Diphosphoinositol pentakisphosphate diphosphohydrolase
   1D-myoinositol 5-diphosphate 1,2,3,4,6-pentakisphosphate + H2O → phytate + phosphate + H+  (cytosol)
   Genes: (S_latissima_F_contig89_16726_1) or (S_latissima_F_contig403_11184_1) or (S_latissima_F_contig403_11186_1) or (S_latissima_F_contig202_6078_1) or (S_latissima_F_contig403_11184_1 and S_latissima_F_contig403_11186_1)

480. RXN-10977
   1D-myo-inositol 1-diphosphate 2,3,4,5,6-pentakisphosphate + H2O ⇌ phytate + phosphate + H+  (cytosol)
   Genes: (S_latissima_F_contig89_16726_1) or (S_latissima_F_contig202_6078_1) or (S_latissima_F_contig403_11184_1) or (S_latissima_F_contig403_11184_1 and S_latissima_F_contig403_11186_1) or (S_latissima_F_contig403_11186_1)

481. RXN-10978
   1D-myo-inositol 3-diphosphate 1,2,4,5,6-pentakisphosphate + H2O ⇌ phytate + phosphate + 2 H+  (cytosol)
   Genes: (S_latissima_F_contig89_16726_1) or (S_latissima_F_contig202_6078_1) or (S_latissima_F_contig403_11184_1) or (S_latissima_F_contig403_11184_1 and S_latissima_F_contig403_11186_1) or (S_latissima_F_contig403_11186_1)

482. RXN-7186
   1D-myo-inositol (1,2,3,4,6)-pentakisphosphate + ATP ⇌ H+ + phytate + ADP  (cytosol)
   Genes: S_latissima_F_contig386_10876_1

483. RXN-10975
   1D-myo-inositol 1,5-bis(diphosphate) 2,3,4,6-tetrakisphosphate + H2O ⇌ H+ + 1D-myo-inositol 1-diphosphate 2,3,4,5,6-pentakisphosphate + phosphate  (cytosol)
   Genes: (S_latissima_F_contig403_11184_1 and S_latissima_F_contig403_11186_1) or (S_latissima_F_contig89_16726_1) or (S_latissima_F_contig403_11184_1) or (S_latissima_F_contig403_11186_1) or (S_latissima_F_contig202_6078_1)

484. RXN-10976
   3,5-bisdiphosphoinositol-1D-myo-inositol 2,3,4,6-tetrakisphosphate + H2O ⇌ 1D-myo-inositol 3-diphosphate 1,2,4,5,6-pentakisphosphate + phosphate  (cytosol)
   Genes: (S_latissima_F_contig89_16726_1) or (S_latissima_F_contig202_6078_1) or (S_latissima_F_contig403_11184_1) or (S_latissima_F_contig403_11184_1 and S_latissima_F_contig403_11186_1) or (S_latissima_F_contig403_11186_1)

485. G/T glycosylase
   a DNA containing a mismatch + H2O → an apyrimidinic site in DNA + thymine  (cytosol)
   Genes: S_latissima_F_contig1023_214_1

486. dihydropyrimidine dehydrogenase (NAD+)
   5,6-dihydrothymine + NAD+ ⇌ thymine + NADH + H+  (cytosol)
   Genes: S_latissima_F_contig412_11351_1 and S_latissima_F_contig412_11352_1

487. ATP phosphohydrolase (protein-secreting)
   wound RNA + ATP + H2O → an unwound RNA + ADP + phosphate + H+  (cytosol)
   Genes: (S_latissima_F_contig651_14299_1) or (S_latissima_F_contig1919_5568_1 and S_latissima_F_contig4059_11226_1 and S_latissima_F_contig1218_1684_1) or (S_latissima_F_contig517_12851_1) or (S_latissima_F_contig169_4525_1) or (S_latissima_F_contig274_8542_1) or (S_latissima_F_contig5_12542_1) or (S_latissima_F_contig1471_3419_1) or (S_latissima_F_contig68_14608_1) or (S_latissima_F_contig1230_1795_1) or (S_latissima_F_contig1011_132_1) or (S_latissima_F_contig1043_390_1) or (S_latissima_F_contig57_13464_1) or (S_latissima_F_contig51_12739_1 and S_latissima_F_contig51_12740_1) or (S_latissima_F_contig826_16117_1) or (S_latissima_F_contig2020_6081_1) or (S_latissima_F_contig43_11639_1) or (S_latissima_F_contig165_4364_1) or (S_latissima_F_contig1707_4660_1) or (S_latissima_F_contig39_10932_1) or (S_latissima_F_contig29_9007_1) or (S_latissima_F_contig137_2739_1) or (S_latissima_F_contig463_12095_1) or (S_latissima_F_contig182_5128_1) or (S_latissima_F_contig230_7165_1) or (S_latissima_F_contig139_2876_1) or (S_latissima_F_contig1167_1319_1) or (S_latissima_F_contig2497_7820_1 and S_latissima_F_contig2497_7821_1) or (S_latissima_F_contig1609_4164_1) or (S_latissima_F_contig2003_6013_1) or (S_latissima_F_contig7_14789_1) or (S_latissima_F_contig278_8645_1) or (S_latissima_F_contig78_15669_1) or (S_latissima_F_contig338_10082_1) or (S_latissima_F_contig26_8122_1) or (S_latissima_F_contig1237_1817_1) or (S_latissima_F_contig245_7679_1) or (S_latissima_F_contig1170_1344_1) or (S_latissima_F_contig1197_1528_1 and S_latissima_F_contig1053_461_1) or (S_latissima_F_contig3220_9794_1) or (S_latissima_F_contig262_8199_1) or (S_latissima_F_contig1039_348_1) or (S_latissima_F_contig1286_2150_1) or (S_latissima_F_contig119_1482_1) or (S_latissima_F_contig788_15759_1) or (S_latissima_F_contig678_14584_1) or (S_latissima_F_contig1919_5568_1) or (S_latissima_F_contig284_8865_1) or (S_latissima_F_contig1171_1352_1) or (S_latissima_F_contig303_9340_1) or (S_latissima_F_contig278_8647_1) or (S_latissima_F_contig1303_2307_1) or (S_latissima_F_contig820_16062_1 and S_latissima_F_contig1538_3763_1) or (S_latissima_F_contig144_3211_1) or (S_latissima_F_contig508_12708_1) or (S_latissima_F_contig1987_5860_1) or (S_latissima_F_contig2057_6212_1) or (S_latissima_F_contig78_15651_1) or (S_latissima_F_contig784_15725_1) or (S_latissima_F_contig521_12944_1) or (S_latissima_F_contig505_12663_1) or (S_latissima_F_contig735_15230_1) or (S_latissima_F_contig424_11517_1 and S_latissima_F_contig318_9666_1 and S_latissima_F_contig424_11516_1 and S_latissima_F_contig424_11514_1 and S_latissima_F_contig318_9665_1) or (S_latissima_F_contig1218_1684_1) or (S_latissima_F_contig165_4357_1) or (S_latissima_F_contig1053_461_1) or (S_latissima_F_contig558_13295_1) or (S_latissima_F_contig525_12993_1) or (S_latissima_F_contig788_15758_1 and S_latissima_F_contig788_15756_1 and S_latissima_F_contig788_15757_1) or (S_latissima_F_contig820_16057_1) or (S_latissima_F_contig1167_1318_1 and S_latissima_F_contig1167_1319_1) or (S_latissima_F_contig1126_1050_1) or (S_latissima_F_contig747_15318_1) or (S_latissima_F_contig310_9519_1) or (S_latissima_F_contig2070_6260_1) or (S_latissima_F_contig847_16343_1) or (S_latissima_F_contig3814_10833_1) or (S_latissima_F_contig71_14952_1) or (S_latissima_F_contig17_4561_1) or (S_latissima_F_contig137_2739_1 and S_latissima_F_contig1471_3419_1) or (S_latissima_F_contig1109_901_1) or (S_latissima_F_contig49_12375_1) or (S_latissima_F_contig2_5910_1) or (S_latissima_F_contig511_12773_1) or (S_latissima_F_contig183_5197_1) or (S_latissima_F_contig594_13720_1) or (S_latissima_F_contig72_15077_1 and S_latissima_F_contig72_15076_1) or (S_latissima_F_contig230_7164_1 and S_latissima_F_contig230_7163_1) or (S_latissima_F_contig498_12499_1) or (S_latissima_F_contig2354_7359_1) or (S_latissima_F_contig277_8608_1) or (S_latissima_F_contig882_16681_1) or (S_latissima_F_contig210_6381_1) or (S_latissima_F_contig304_9362_1) or (S_latissima_F_contig2497_7820_1) or (S_latissima_F_contig72_15076_1) or (S_latissima_F_contig1427_3098_1) or (S_latissima_F_contig820_16062_1) or (S_latissima_F_contig788_15756_1 and S_latissima_F_contig788_15757_1) or (S_latissima_F_contig1197_1528_1) or (S_latissima_F_contig1538_3763_1) or (S_latissima_F_contig1427_3097_1) or (S_latissima_F_contig677_14567_1) or (S_latissima_F_contig264_8262_1) or (S_latissima_F_contig230_7163_1) or (S_latissima_F_contig305_9391_1) or (S_latissima_F_contig663_14387_1) or (S_latissima_F_contig86_16485_1 and S_latissima_F_contig86_16483_1 and S_latissima_F_contig86_16486_1 and S_latissima_F_contig86_16487_1) or (S_latissima_F_contig4059_11226_1 and S_latissima_F_contig1218_1684_1) or (S_latissima_F_contig1303_2305_1) or (S_latissima_F_contig10_32_1) or (S_latissima_F_contig230_7164_1 and S_latissima_F_contig230_7165_1 and S_latissima_F_contig230_7163_1) or (S_latissima_F_contig359_10441_1) or (S_latissima_F_contig29_9000_1) or (S_latissima_F_contig103_265_1) or (S_latissima_F_contig262_8196_1) or (S_latissima_F_contig576_13533_1) or (S_latissima_F_contig1351_2606_1) or (S_latissima_F_contig2087_6307_1) or (S_latissima_F_contig77_15549_1) or (S_latissima_F_contig1519_3636_1) or (S_latissima_F_contig1536_3752_1) or (S_latissima_F_contig241_7571_1)

488. ATP phosphohydrolase (protein-secreting)
   H2O + a supercoiled duplex DNA + ATP → ADP + phosphate + H+ + 2 a single stranded DNA  (cytosol)
   Genes: (S_latissima_F_contig2430_7624_1) or (S_latissima_F_contig2437_7635_1 and S_latissima_F_contig2437_7634_1) or (S_latissima_F_contig154_3781_1) or (S_latissima_F_contig407_11242_1) or (S_latissima_F_contig126_1962_1) or (S_latissima_F_contig1174_1381_1) or (S_latissima_F_contig142_3073_1) or (S_latissima_F_contig70_14846_1 and S_latissima_F_contig70_14844_1) or (S_latissima_F_contig303_9335_1) or (S_latissima_F_contig39_10932_1) or (S_latissima_F_contig6_13800_1) or (S_latissima_F_contig1416_3044_1 and S_latissima_F_contig2981_9168_1 and S_latissima_F_contig1416_3042_1 and S_latissima_F_contig1416_3043_1) or (S_latissima_F_contig407_11241_1) or (S_latissima_F_contig667_14432_1 and S_latissima_F_contig113_1080_1) or (S_latissima_F_contig155_3819_1) or (S_latissima_F_contig425_11541_1) or (S_latissima_F_contig322_9782_1) or (S_latissima_F_contig1071_611_1) or (S_latissima_F_contig3882_10897_1 and S_latissima_F_contig1602_4148_1) or (S_latissima_F_contig338_10082_1) or (S_latissima_F_contig735_15230_1) or (S_latissima_F_contig781_15697_1 and S_latissima_F_contig781_15698_1) or (S_latissima_F_contig558_13292_1) or (S_latissima_F_contig1637_4294_1 and S_latissima_F_contig1391_2882_1) or (S_latissima_F_contig79_15780_1) or (S_latissima_F_contig316_9634_1) or (S_latissima_F_contig3291_9933_1 and S_latissima_F_contig2624_8211_1 and S_latissima_F_contig3291_9934_1 and S_latissima_F_contig3291_9932_1) or (S_latissima_F_contig3020_9317_1) or (S_latissima_F_contig1525_3682_1 and S_latissima_F_contig1525_3681_1) or (S_latissima_F_contig1138_1142_1) or (S_latissima_F_contig241_7580_1) or (S_latissima_F_contig169_4525_1) or (S_latissima_F_contig439_11748_1) or (S_latissima_F_contig39_10913_1) or (S_latissima_F_contig228_7036_1) or (S_latissima_F_contig104_357_1) or (S_latissima_F_contig1487_3485_1) or (S_latissima_F_contig585_13603_1) or (S_latissima_F_contig840_16296_1) or (S_latissima_F_contig1619_4216_1) or (S_latissima_F_contig1573_3948_1) or (S_latissima_F_contig310_9519_1) or (S_latissima_F_contig182_5141_1) or (S_latissima_F_contig1645_4319_1) or (S_latissima_F_contig182_5140_1) or (S_latissima_F_contig112_989_1) or (S_latissima_F_contig1299_2246_1) or (S_latissima_F_contig1525_3681_1) or (S_latissima_F_contig97_17462_1) or (S_latissima_F_contig41_11280_1) or (S_latissima_F_contig1071_612_1) or (S_latissima_F_contig921_16986_1) or (S_latissima_F_contig1416_3044_1) or (S_latissima_F_contig723_15115_1) or (S_latissima_F_contig2624_8211_1 and S_latissima_F_contig3291_9932_1) or (S_latissima_F_contig781_15698_1) or (S_latissima_F_contig805_15922_1) or (S_latissima_F_contig927_17034_1) or (S_latissima_F_contig563_13371_1 and S_latissima_F_contig988_17584_1) or (S_latissima_F_contig2325_7235_1) or (S_latissima_F_contig738_15243_1) or (S_latissima_F_contig1272_2062_1) or (S_latissima_F_contig451_11948_1 and S_latissima_F_contig451_11949_1) or (S_latissima_F_contig2981_9168_1) or (S_latissima_F_contig2164_6614_1 and S_latissima_F_contig3578_10417_1 and S_latissima_F_contig1299_2244_1 and S_latissima_F_contig91_16907_1 and S_latissima_F_contig936_17100_1 and S_latissima_F_contig699_14769_1) or (S_latissima_F_contig1164_1307_1) or (S_latissima_F_contig407_11243_1) or (S_latissima_F_contig136_2650_1) or (S_latissima_F_contig1273_2066_1) or (S_latissima_F_contig122_1714_1) or (S_latissima_F_contig500_12604_1) or (S_latissima_F_contig1401_2975_1) or (S_latissima_F_contig1066_554_1) or (S_latissima_F_contig1094_759_1 and S_latissima_F_contig1094_760_1) or (S_latissima_F_contig1416_3042_1) or (S_latissima_F_contig20_5961_1) or (S_latissima_F_contig909_16893_1) or (S_latissima_F_contig1669_4443_1) or (S_latissima_F_contig303_9334_1 and S_latissima_F_contig303_9335_1) or (S_latissima_F_contig56_13324_1) or (S_latissima_F_contig37_10619_1) or (S_latissima_F_contig1645_4319_1 and S_latissima_F_contig952_17261_1) or (S_latissima_F_contig119_1482_1) or (S_latissima_F_contig682_14654_1) or (S_latissima_F_contig1027_242_1) or (S_latissima_F_contig609_13918_1) or (S_latissima_F_contig23_7125_1) or (S_latissima_F_contig2_5923_1) or (S_latissima_F_contig1732_4763_1) or (S_latissima_F_contig390_10950_1) or (S_latissima_F_contig25_7849_1) or (S_latissima_F_contig3190_9687_1)

489. DNA primase
   a single stranded DNA + a ribonucleoside triphosphate → ssDNA/pppN(pN)n-1 hybrid + diphosphate  (cytosol)
   Genes: (S_latissima_F_contig3882_10897_1 and S_latissima_F_contig1602_4148_1) or (S_latissima_F_contig70_14854_1) or (S_latissima_F_contig27_8404_1) or (S_latissima_F_contig115_1225_1) or (S_latissima_F_contig183_5183_1) or (S_latissima_F_contig1229_1767_1) or (S_latissima_F_contig45_11912_1) or (S_latissima_F_contig43_11631_1) or (S_latissima_F_contig183_5183_1 and S_latissima_F_contig183_5184_1) or (S_latissima_F_contig43_11630_1 and S_latissima_F_contig43_11631_1) or (S_latissima_F_contig183_5184_1) or (S_latissima_F_contig1833_5219_1) or (S_latissima_F_contig1645_4327_1 and S_latissima_F_contig1645_4326_1)

490. carboxylesterase
   H2O + cocaine → H+ + ecgonine methyl ester + benzoate  (cytosol)
   Genes: (S_latissima_F_contig558_13297_1) or (S_latissima_F_contig110_851_1)

491. cytochrome-b5 reductase activity, acting on NAD(P)H
   2 a ferrihemoglobin + NADH → 2 a ferrohemoglobin + NAD+ + H+  (cytosol)
   Genes: (S_latissima_F_contig2422_7614_1) or (S_latissima_F_contig1654_4372_1) or (S_latissima_F_contig41_11307_1 and S_latissima_F_contig41_11305_1) or (S_latissima_F_contig747_15323_1) or (S_latissima_F_contig2554_8023_1) or (S_latissima_F_contig2057_6210_1) or (S_latissima_F_contig41_11305_1) or (S_latissima_F_contig41_11307_1)

492. RXN-11217
   hydantoin + H2O ⇌ N-carbamoylglycine + H+  (cytosol)
   Genes: S_latissima_F_contig821_16068_1

493. 4-coumarate:CoA ligase (AMP-forming)
   5-hydroxyferulate + CoA + ATP → AMP + diphosphate + 5-hydroxy-feruloyl-CoA  (cytosol)
   Genes: S_latissima_F_contig255_7983_1

494. feruloyl-CoA:p-Coumaroyl-diketide-CoA C-feruloyltransferase(thioester-hydrolysing and decarboxylating)
   feruloyl-CoA + H2O + 4-coumaroylacetyl-CoA → 2 CoA + CO2 + demethoxycurcumin  (cytosol)
   Genes: (S_latissima_F_contig323_9805_1) or (S_latissima_F_contig2137_6531_1) or (S_latissima_F_contig323_9805_1 and S_latissima_F_contig2137_6531_1)

495. feruloyl-CoA:feruloyl-diketide-CoA C-feruloyltransferase(thioester-hydrolysing and decarboxylating)
   feruloyl-CoA + feruloylacetyl-CoA + H2O → 2 CoA + curcumin + CO2  (cytosol)
   Genes: (S_latissima_F_contig323_9805_1) or (S_latissima_F_contig2137_6531_1) or (S_latissima_F_contig323_9805_1 and S_latissima_F_contig2137_6531_1)

496. 4-hydroxybenzoate nonaprenyltransferase
   an isoprenoid diphosphate + 4-Hydroxybenzoate → a 4-hydroxy-3-polyprenylbenzoate + diphosphate  (cytosol)
   Genes: (S_latissima_F_contig441_11803_1) or (S_latissima_F_contig441_11804_1) or (S_latissima_F_contig230_7153_1)

497. (all-E) hexaprenyl diphosphate synthase
   geranylgeranyl diphosphate + 2 3-methylbut-3-en-1-yl diphosphate → all-trans-hexaprenyl diphosphate + 2 diphosphate  (cytosol)
   Genes: (S_latissima_F_contig239_7484_1) or (S_latissima_F_contig2034_6129_1 and S_latissima_F_contig239_7484_1) or (S_latissima_F_contig555_13283_1) or (S_latissima_F_contig2034_6129_1)

498. Os03g0599800 protein
   UDP-β-L-arabinofuranose ⇌ UDP-β-L-arabinopyranose  (cytosol)
   Genes: (S_latissima_F_contig257_8048_1) or (S_latissima_F_contig178_4959_1)

499. C1A heparanase
   H2O + heparan sulfate containing a glucuronate--N,3-O-disulfo-D-glucosamine disaccharide → short heparan sulfate fragments  (cytosol)
   Genes: (S_latissima_F_contig140_2955_1) or (S_latissima_F_contig712_14986_1) or (S_latissima_F_contig71_14953_1) or (S_latissima_F_contig230_7153_1)

500. RXN-11554
   heparan sulfate containing a glucuronate--N,6-O-disulfo-D-glucosamine disaccharide + H2O ⇌ short heparan sulfate fragments  (cytosol)
   Genes: (S_latissima_F_contig140_2955_1) or (S_latissima_F_contig230_7153_1) or (S_latissima_F_contig71_14953_1) or (S_latissima_F_contig712_14986_1)

501. RXN-11570
   [keratan sulfate]-α-N-acetyl-D-glucosamine 6-O-sulfate + H2O → [keratan sulfate]-α-N-acetyl-D-glucosamine + sulfate + H+  (cytosol)
   Genes: S_latissima_F_contig3682_10594_1 and S_latissima_F_contig1580_3987_1

502. 16S rRNA (guanine527-N7)-methyltransferase
   S-adenosyl-L-methionine + a guanine527 in 16S rRNA → S-adenosyl-L-homocysteine + an N7-methylguanine527 in 16S rRNA  (cytosol)
   Genes: S_latissima_F_contig4104_11329_1

503. 21S rRNA (uridine2791-2'-O)-methyltransferase
   S-adenosyl-L-methionine + a uridine2791 in 21S rRNA → S-adenosyl-L-homocysteine + H+ + a 2'-O-methyluridine2791 in 21S rRNA  (cytosol)
   Genes: S_latissima_F_contig72_15079_1

504. FOMT
   3 S-adenosyl-L-methionine + tricetin → 3 H+ + 3 S-adenosyl-L-homocysteine + 3',4',5'-O-trimethyltricetin  (cytosol)
   Genes: S_latissima_F_contig1145_1191_1

505. 23S rRNA (guanosine2251-2'-O)-methyltransferase
   S-adenosyl-L-methionine + guanosine2251 in 23S rRNA → 2-O-methylguanosine2251 in 23S rRNA + S-adenosyl-L-homocysteine + H+  (cytosol)
   Genes: S_latissima_F_contig504_12657_1

506. 16S rRNA (cytosine967-C5)-methyltransferase
   S-adenosyl-L-methionine + a cytosine967 in 16S rRNA → a 5-methylcytosine967 in 16S rRNA + S-adenosyl-L-homocysteine + H+  (cytosol)
   Genes: (S_latissima_F_contig1118_960_1 and S_latissima_F_contig1118_959_1) or (S_latissima_F_contig1118_960_1 and S_latissima_F_contig1118_959_1 and S_latissima_F_contig1118_961_1)

507. 23S rRNA (pseudouridine1915-N3)-methyltransferase
   S-adenosyl-L-methionine + a pseudouridine1915 in 23S rRNA → an N3-methylpseudouridine1915 in 23S rRNA + H+ + S-adenosyl-L-homocysteine  (cytosol)
   Genes: S_latissima_F_contig241_7581_1

508. 16S rRNA (adenine1408-N1)-methyltransferase
   S-adenosyl-L-methionine + adenine1408 in 16S rRNA → N1-methyladenine1408 in 16S rRNA + S-adenosyl-L-homocysteine + H+  (cytosol)
   Genes: predicted_UNPIN0354CG0010_vs_S-latissima_F_contig1030

509. 23S rRNA (adenine1618-N6)-methyltransferase
   S-adenosyl-L-methionine + adenine1618 in 23S rRNA → an N6-methyladenine1618 in 23S rRNA + S-adenosyl-L-homocysteine + H+  (cytosol)
   Genes: (S_latissima_F_contig321_9763_1) or (S_latissima_F_contig578_13552_1 and S_latissima_F_contig977_17505_1)

510. 16S rRNA (uracil1498-N3)-methyltransferase
   a uracil1498 in 16S rRNA + S-adenosyl-L-methionine → S-adenosyl-L-homocysteine + an N3-methyluracil1498 in 16S rRNA + H+  (cytosol)
   Genes: S_latissima_F_contig7_14781_1

511. 23S rRNA (cytosine1962-C5)-methyltransferase
   S-adenosyl-L-methionine + a cytosine1962 in 23S rRNA → a 5-methylcytosine1962 in 23S rRNA + S-adenosyl-L-homocysteine + H+  (cytosol)
   Genes: (S_latissima_F_contig308_9454_1 and S_latissima_F_contig308_9453_1) or (S_latissima_F_contig558_13299_1)

512. hyaluronidase
   dermatan sulfate containing 4-O-sulfo-N-acetyl-D-galactosamine and L-iduronate 2-O-sulfate + H2O → dermatan sulfate repeat unit  (cytosol)
   Genes: S_latissima_F_contig156_3868_1

513. RXN-11620
   H2O + chondroitin sulfate → chondroitin sulfate disaccharide  (cytosol)
   Genes: S_latissima_F_contig156_3868_1

514. 16S rRNA (adenine1518-N6/adenine1519-N6)-dimethyltransferase
   4 S-adenosyl-L-methionine + adenine1518/adenine1519 in 16S rRNA → N6-dimethyladenine1518/N6-dimethyladenine1519in 16S rRNA + 4 S-adenosyl-L-homocysteine + 4 H+  (cytosol)
   Genes: (S_latissima_F_contig1216_1663_1 and S_latissima_F_contig2183_6691_1) or (S_latissima_F_contig1052_455_1) or (S_latissima_F_contig1216_1663_1 and S_latissima_F_contig2183_6691_1 and S_latissima_F_contig1052_455_1 and S_latissima_F_contig414_11370_1)

515. 18S rRNA (adenine1779-N6/adenine1780-N6)-dimethyltransferase
   4 S-adenosyl-L-methionine + an adenine1779/adenine1780 in 18S rRNA → an N6-dimethyladenine1779/N6-dimethyladenine1780 in 18S rRNA + 4 S-adenosyl-L-homocysteine + 4 H+  (cytosol)
   Genes: S_latissima_F_contig228_7035_1

516. 16S rRNA (cytidine1402-2'-O)-methyltransferase
   S-adenosyl-L-methionine + a cytidine1402 in 16S rRNA → S-adenosyl-L-homocysteine + a 2'-O-methylcytidine1402 in 16S rRNA + H+  (cytosol)
   Genes: (S_latissima_F_contig512_12784_1 and S_latissima_F_contig512_12785_1) or (S_latissima_F_contig512_12785_1) or (S_latissima_F_contig512_12784_1)

517. 16S rRNA (cytosine1402-N4)-methyltransferase
   S-adenosyl-L-methionine + a cytidine1402 in 16S rRNA → S-adenosyl-L-homocysteine + an N4-methylcytidine1402 in 16S rRNA + H+  (cytosol)
   Genes: S_latissima_F_contig1635_4286_1

518. separase
   H2O + a RAD21 cohesin subunit → 2 a peptide  (cytosol)
   Genes: (S_latissima_F_contig87_16593_1 and S_latissima_F_contig87_16592_1 and S_latissima_F_contig87_16594_1) or (S_latissima_F_contig87_16592_1 and S_latissima_F_contig87_16593_1) or (S_latissima_F_contig87_16591_1) or (S_latissima_F_contig87_16594_1)

519. FAD AMP-lyase (cyclic-FMN-forming)
   FAD → AMP + riboflavin cyclic-4',5'-phosphate  (cytosol)
   Genes: S_latissima_F_contig714_15008_1

520. ASP1
   H2O + a β-amyloid precursor protein → a β-cleaved soluble APP peptide + a β-cleaved C-terminal membrane-associated APP peptide  (cytosol)
   Genes: S_latissima_F_contig921_16989_1

521. ASP1
   H2O + a β-amyloid precursor protein → a β-cleaved soluble APP peptide + a β-cleaved C-terminal membrane-associated APP peptide  (cytosol)
   Genes: S_latissima_F_contig921_16989_1

522. 2-methoxy-6-polyprenyl-1,4-benzoquinol methylase
   S-adenosyl-L-methionine + a 2-methoxy-6-all-trans-polyprenyl-1,4-benzoquinol → a 6-methoxy-3-methyl-2-all-trans-polyprenyl-1,4-benzoquinol + S-adenosyl-L-homocysteine + H+  (cytosol)
   Genes: S_latissima_F_contig1173_1374_1

523. 2-octaprenyl-3-methyl-5-hydroxy-6-methoxy-1,4-benzoquinone methyltransferase
   S-adenosyl-L-methionine + a 3-demethyubiquinol → a ubiquinol + S-adenosyl-L-homocysteine + H+  (cytosol)
   Genes: (S_latissima_F_contig930_17080_1) or (S_latissima_F_contig155_3815_1)

524. 8'-apo-beta-carotenal 15,15'-oxygenase
   8'-apo-β-carotenal + dioxygen → all-trans-retinal + (2E,4E,6E)-2,6-dimethylocta-2,4,6-trienedial  (cytosol)
   Genes: (S_latissima_F_contig9_16817_1) or (S_latissima_F_contig9_16818_1) or (S_latissima_F_contig452_11955_1) or (S_latissima_F_contig454_12002_1)

525. all-trans-retinol dehydrogenase (NAD)
   all-trans-retinol + NAD+ ⇌ all-trans-retinal + H+ + NADH  (cytosol)
   Genes: (S_latissima_F_contig451_11947_1 and S_latissima_F_contig451_11946_1 and S_latissima_F_contig1837_5224_1 and S_latissima_F_contig1837_5225_1 and S_latissima_F_contig451_11942_1 and S_latissima_F_contig451_11943_1) or (S_latissima_F_contig451_11947_1) or (S_latissima_F_contig71_14938_1 and S_latissima_F_contig71_14937_1) or (S_latissima_F_contig1837_5224_1) or (S_latissima_F_contig451_11942_1) or (S_latissima_F_contig451_11943_1) or (S_latissima_F_contig1436_3173_1) or (S_latissima_F_contig451_11946_1 and S_latissima_F_contig1837_5225_1) or (S_latissima_F_contig1051_454_1) or (S_latissima_F_contig1219_1686_1)

526. RXN-11811
   H+ + ammonia ⇌ ammonium  (cytosol)

527. 16S PsiI516 synthase
   a uridine516 in 16S rRNA → a 16S rRNA pseudouridine516  (cytosol)
   Genes: S_latissima_F_contig1412_3020_1 and S_latissima_F_contig1412_3019_1

528. 23S rRNA pseudouridine2457 synthase
   uridine2457 in 23S rRNA → a pseudouridine2457 in 23S rRNA  (cytosol)
   Genes: (S_latissima_F_contig1412_3020_1 and S_latissima_F_contig1412_3019_1) or (S_latissima_F_contig103_264_1)

529. 23S rRNA pseudouridine2604 synthase
   a uridine2604 in 23S rRNA → a pseudouridine2604 in 23S rRNA  (cytosol)
   Genes: (S_latissima_F_contig108_660_1) or (S_latissima_F_contig13_2264_1 and S_latissima_F_contig13_2263_1) or (S_latissima_F_contig1412_3020_1 and S_latissima_F_contig1412_3019_1)

530. 23S rRNA pseudouridine2605 synthase
   uridine2605 in 23S rRNA → a pseudouridine2605 in 23S rRNA  (cytosol)
   Genes: (S_latissima_F_contig1412_3020_1) or (S_latissima_F_contig108_660_1) or (S_latissima_F_contig13_2264_1) or (S_latissima_F_contig1412_3020_1 and S_latissima_F_contig1412_3019_1)

531. 23S rRNA pseudouridine1911/1915/1917 synthase
   a 23S rRNA uridine1911/1915/1917 → a pseudouridine1911/1915/1917 in 23S rRNA  (cytosol)
   Genes: (S_latissima_F_contig903_16862_1) or (S_latissima_F_contig343_10190_1) or (S_latissima_F_contig52_12894_1) or (S_latissima_F_contig957_17299_1) or (S_latissima_F_contig855_16442_1) or (S_latissima_F_contig79_15774_1) or (S_latissima_F_contig218_6658_1) or (S_latissima_F_contig1482_3461_1) or (S_latissima_F_contig2179_6649_1) or (S_latissima_F_contig218_6659_1)

532. 23S rRNA pseudouridine955/2504/2580 synthase
   uridine955/2504/2580 in 23S rRNA → a pseudouridine955/2504/2580 in 23S rRNA  (cytosol)
   Genes: S_latissima_F_contig343_10190_1

533. tRNA pseudouridine synthase
   a uridine55 in tRNA → a pseudouridine55 in tRNA  (cytosol)
   Genes: (S_latissima_F_contig591_13677_1) or (S_latissima_F_contig41_11289_1) or (S_latissima_F_contig415_11377_1) or (S_latissima_F_contig670_14499_1) or (S_latissima_F_contig123_1774_1 and S_latissima_F_contig123_1773_1) or (S_latissima_F_contig653_14310_1)

534. tRNA pseudouridine synthase
   a uridine65 in tRNA → a pseudouridine65 in tRNA  (cytosol)
   Genes: (S_latissima_F_contig41_11289_1) or (S_latissima_F_contig591_13677_1) or (S_latissima_F_contig653_14310_1) or (S_latissima_F_contig957_17299_1) or (S_latissima_F_contig670_14499_1) or (S_latissima_F_contig123_1774_1 and S_latissima_F_contig123_1773_1) or (S_latissima_F_contig415_11377_1) or (S_latissima_F_contig47_12199_1) or (S_latissima_F_contig855_16442_1)

535. Pus7 protein
   a uridine13 in tRNA → a pseudouridine13 in tRNA  (cytosol)
   Genes: (S_latissima_F_contig591_13677_1) or (S_latissima_F_contig1316_2400_1) or (S_latissima_F_contig953_17268_1) or (S_latissima_F_contig41_11289_1) or (S_latissima_F_contig1218_1674_1) or (S_latissima_F_contig653_14310_1) or (S_latissima_F_contig1218_1674_1 and S_latissima_F_contig1218_1675_1) or (S_latissima_F_contig953_17268_1 and S_latissima_F_contig1218_1674_1 and S_latissima_F_contig1218_1675_1) or (S_latissima_F_contig670_14499_1) or (S_latissima_F_contig123_1774_1 and S_latissima_F_contig123_1773_1) or (S_latissima_F_contig415_11377_1)

536. tRNA pseudouridine synthase
   a uridine32 in tRNA → a pseudouridine32 in tRNA  (cytosol)
   Genes: (S_latissima_F_contig591_13677_1) or (S_latissima_F_contig1728_4742_1) or (S_latissima_F_contig41_11289_1) or (S_latissima_F_contig855_16442_1) or (S_latissima_F_contig378_10727_1) or (S_latissima_F_contig123_1774_1 and S_latissima_F_contig123_1773_1) or (S_latissima_F_contig670_14499_1) or (S_latissima_F_contig415_11377_1) or (S_latissima_F_contig653_14310_1) or (S_latissima_F_contig368_10589_1) or (S_latissima_F_contig1482_3461_1) or (S_latissima_F_contig2179_6649_1)

537. 23S RNA PSI746 synthase
   uridine746 in 23S rRNA → a pseudouridine746 in 23S rRNA  (cytosol)
   Genes: (S_latissima_F_contig855_16442_1) or (S_latissima_F_contig378_10727_1) or (S_latissima_F_contig368_10589_1) or (S_latissima_F_contig1482_3461_1) or (S_latissima_F_contig2179_6649_1)

538. 23S rRNA (uridine2552-2'-O)-methyltransferase
   S-adenosyl-L-methionine + uridine2552 in 23S rRNA → a 2'-O-methyluridine2552 in 23S rRNA + S-adenosyl-L-homocysteine + H+  (cytosol)
   Genes: (S_latissima_F_contig62_14001_1) or (S_latissima_F_contig16_4097_1) or (S_latissima_F_contig72_15079_1) or (S_latissima_F_contig137_2734_1)

539. DNMT2 (gene name)
   S-adenosyl-L-methionine + a cytosine38 in tRNA → a 5-methylcytosine38 in tRNA + S-adenosyl-L-homocysteine + H+  (cytosol)
   Genes: S_latissima_F_contig87_16565_1

540. S-adenosyl-L-methionine:tRNA (cytidine34/5-carboxymethylaminomethyluridine34-2'-O)-methyltransferase
   S-adenosyl-L-methionine + a cytidine34 in tRNA → S-adenosyl-L-homocysteine + H+ + a 2'-O-methylcytidine34 in tRNA  (cytosol)
   Genes: S_latissima_F_contig11_790_1

541. S-adenosyl-L-methionine:tRNA (cytidine34/5-carboxymethylaminomethyluridine34-2'-O)-methyltransferase
   S-adenosyl-L-methionine + a 5-carboxymethylaminomethyluridine34 in tRNALeu → a 5-carboxymethylaminomethyl-2'-O-methyluridine34 in tRNALeu + S-adenosyl-L-homocysteine + H+  (cytosol)
   Genes: S_latissima_F_contig11_790_1

542. S-adenosyl-L-methionine:tRNA (cytidine32/uridine32-2'-O)-methyltransferase
   S-adenosyl-L-methionine + a cytidine 32 in tRNA → a 2'-O-methylcytidine32 in tRNA + S-adenosyl-L-homocysteine + H+  (cytosol)
   Genes: S_latissima_F_contig16_4097_1

543. O-GlcNAc transferase
   UDP-N-acetyl-α-D-glucosamine + a [protein]-L-serine → UDP + an N-acetyl-β-D-glucosaminyl-L-serine-[protein] + H+  (cytosol)
   Genes: (S_latissima_F_contig224_6899_1) or (S_latissima_F_contig432_11692_1) or (S_latissima_F_contig432_11693_1) or (S_latissima_F_contig497_12478_1) or (S_latissima_F_contig591_13673_1) or (S_latissima_F_contig1474_3425_1) or (S_latissima_F_contig720_15094_1) or (S_latissima_F_contig357_10408_1) or (S_latissima_F_contig1034_309_1) or (S_latissima_F_contig690_14713_1) or (S_latissima_F_contig1051_448_1) or (S_latissima_F_contig2005_6021_1) or (S_latissima_F_contig1599_4085_1)

544. O-GlcNAc transferase
   UDP-N-acetyl-α-D-glucosamine + a [protein]-L-threonine → UDP + an N-acetyl-β-D-glucosaminyl-L-threonine-[protein] + H+  (cytosol)
   Genes: (S_latissima_F_contig720_15094_1) or (S_latissima_F_contig1599_4085_1) or (S_latissima_F_contig497_12478_1) or (S_latissima_F_contig224_6899_1) or (S_latissima_F_contig432_11692_1) or (S_latissima_F_contig432_11693_1) or (S_latissima_F_contig591_13673_1) or (S_latissima_F_contig1474_3425_1) or (S_latissima_F_contig357_10408_1) or (S_latissima_F_contig1034_309_1) or (S_latissima_F_contig690_14713_1) or (S_latissima_F_contig1051_448_1) or (S_latissima_F_contig2005_6021_1)

545. ATP:[protein]-N6-D-ribulosyl-L-lysine 3-phosphotransferase
   a [protein]-N6-D-ribulosyl-L-lysine + ATP ⇌ a [protein]-N6-(3-O-phospho-D-ribulosyl)-L-lysine + ADP + H+  (cytosol)
   Genes: (S_latissima_F_contig2062_6228_1) or (S_latissima_F_contig679_14598_1) or (S_latissima_F_contig1734_4768_1)

546. ATP:[protein]-N6-D-fructosyl-L-lysine 3-phosphotransferase
   a [protein]-N6-(1-deoxy-D-fructos-1-yl)-L-lysine + ATP → a [protein]-N6-(1-deoxy-3-O-phospho-D-fructos-1-yl)-L-lysine + ADP + H+  (cytosol)
   Genes: S_latissima_F_contig2062_6228_1

547. alpha-galactosidase
   an α-D-galactoside + H2O → α-D-galactopyranose + a non galactosylated galactose acceptor  (cytosol)
   Genes: S_latissima_F_contig1600_4134_1

548. N-acetylphosphatidylethanolamine phosphatidohydrolase
   an N-acylphosphatidylethanolamine + H2O → an N-acylethanolamine + a phosphatidate + H+  (cytosol)
   Genes: S_latissima_F_contig920_16979_1

549. RXN-12201
   a maltodextrin + ATP + H2O ⇌ a 6-phosphogluco-maltodextrin + AMP + phosphate  (cytosol)
   Genes: (S_latissima_F_contig923_17010_1) or (S_latissima_F_contig301_9283_1) or (S_latissima_F_contig1816_5118_1) or (S_latissima_F_contig31_9485_1 and S_latissima_F_contig31_9494_1)

550. RXN-12252
   (2-hydroxyphenyl)methyl 1-hydroxy-6-oxocyclohex-2-ene-1-carboxylate + H2O → 1-hydroxy-6-oxocyclohex-2-ene-1-carboxylate + salicyl alcohol + H+  (cytosol)
   Genes: S_latissima_F_contig558_13297_1

551. cellulose 1,4-beta-cellobiosidase (non-reducing end)
   H2O + cellotetraose → 2 β-D-cellobiose  (cytosol)
   Genes: S_latissima_F_contig20_5954_1 and S_latissima_F_contig2503_7880_1

552. (3S)-2,3-epoxy-2,3-dihydrosqualene mutase [cyclizing, (17Z)-protosta-17(20),24-dien-3beta-ol-forming]
   (3S)-2,3-epoxy-2,3-dihydrosqualene → (17Z)-protosta-17(20),24-dien-3β-ol  (cytosol)
   Genes: S_latissima_F_contig3244_9831_1

553. ferredoxin-NAD+ reductase
   a reduced 2[4Fe-4s] ferredoxin + NAD+ + H+ ⇌ an oxidized 2[4Fe-4s] ferredoxin + NADH  (cytosol)
   Genes: (S_latissima_F_contig1251_1918_1) or (S_latissima_F_contig1157_1259_1)

554. S-adenosyl-L-methionine:tRNA (guanine26-N2)-dimethyltransferase
   2 S-adenosyl-L-methionine + a guanine26 in tRNA → an N2dimethylguanine26 in tRNA + 2 S-adenosyl-L-homocysteine + 2 H+  (cytosol)
   Genes: (S_latissima_F_contig6_13768_1) or (S_latissima_F_contig45_11916_1) or (S_latissima_F_contig131_2353_1) or (S_latissima_F_contig45_11917_1) or (S_latissima_F_contig45_11915_1) or (S_latissima_F_contig6_13768_1 and S_latissima_F_contig131_2353_1)

555. S-adenosyl-L-methionine:tRNA (guanine26-N2/guanine27-N2)-dimethyltransferase
   S-adenosyl-L-methionine + a guanine26/guanine27 in tRNA → an N2-methylguanine26/guanine27 in tRNA + S-adenosyl-L-homocysteine + H+  (cytosol)
   Genes: (S_latissima_F_contig131_2353_1) or (S_latissima_F_contig6_13768_1) or (S_latissima_F_contig6_13768_1 and S_latissima_F_contig131_2353_1) or (S_latissima_F_contig45_11916_1)